Isopentenyl diphosphate biosynthesis via DXP pathway in Paracoccus salipaludis

Class: Isoprenoid biosynthesis. Proteins placed by automatic annotation (unreviewed entries).

Sub-pathway: isopentenyl diphosphate from 1-deoxy-D-xylulose 5-phosphate
Step 1 of 6: 1-deoxy-D-xylulose-5-phosphate reductoisomerase (EC 1.1.1.267). Genes: dxr (CK240_02355, A0A2A2GNP4)
  2-C-methyl-D-erythritol 4-phosphate + NADP(+) = 1-deoxy-D-xylulose 5-phosphate + NADPH + H(+) [RHEA:13717]
Step 3 of 6: 4-(cytidine 5'-diphospho)-2-C-methyl-D-erythritol kinase (EC 2.7.1.148). Genes: ispE (CK240_11075, A0A2A2GJU6)
  4-CDP-2-C-methyl-D-erythritol + ATP = 4-CDP-2-C-methyl-D-erythritol 2-phosphate + ADP + H(+) [RHEA:18437]
Step 4 of 6: 2-C-methyl-D-erythritol 2,4-cyclodiphosphate synthase (EC 4.6.1.12); 2-C-methyl-D-erythritol 4-phosphate cytidylyltransferase (EC 2.7.7.60). Genes: ispDF (CK240_14175, A0A2A2GFH9)
  4-CDP-2-C-methyl-D-erythritol 2-phosphate = 2-C-methyl-D-erythritol 2,4-cyclic diphosphate + CMP [RHEA:23864]
  2-C-methyl-D-erythritol 4-phosphate + CTP + H(+) = 4-CDP-2-C-methyl-D-erythritol + diphosphate [RHEA:13429]
Step 5 of 6: (E)-4-hydroxy-3-methylbut-2-enyl-diphosphate synthase (flavodoxin) (EC 1.17.7.3). Genes: ispG (CK240_03010, A0A2A2GKS4)
  (2E)-4-hydroxy-3-methylbut-2-enyl diphosphate + oxidized [flavodoxin] + H2O + 2 H(+) = 2-C-methyl-D-erythritol 2,4-cyclic diphosphate + reduced [flavodoxin] [RHEA:43604]
Step 6 of 6: 4-hydroxy-3-methylbut-2-enyl diphosphate reductase (EC 1.17.7.4). Genes: ispH (CK240_06060, A0A2A2GM79)
  isopentenyl diphosphate + 2 oxidized [2Fe-2S]-[ferredoxin] + H2O = (2E)-4-hydroxy-3-methylbut-2-enyl diphosphate + 2 reduced [2Fe-2S]-[ferredoxin] + 2 H(+) [RHEA:24488]
  dimethylallyl diphosphate + 2 oxidized [2Fe-2S]-[ferredoxin] + H2O = (2E)-4-hydroxy-3-methylbut-2-enyl diphosphate + 2 reduced [2Fe-2S]-[ferredoxin] + 2 H(+) [RHEA:24825]
